MapMan bin: Photosynthesis > photophosphorylation > ATP synthase complex > membrane CF0 subcomplex > subunit b
Species: Cucumis sativus L.
Database: MapMan bin assignment (PLAZA 5.0)
Identifier: 1.1.9.1.2
Parent bin: Photosynthesis > photophosphorylation > ATP synthase complex > membrane CF0 subcomplex

Genes assigned to this bin (1):
- CsaV3_UNG207830
